MapMan bin: Lipid metabolism > lipid degradation > fatty acid degradation > peroxisomal long-chain acyl-CoA synthetase (LACS6/7)
Species: Lolium perenne
Database: MapMan bin assignment (PLAZA 5.0)
Identifier: 5.7.3.1
Parent bin: Lipid metabolism > lipid degradation > fatty acid degradation

Genes assigned to this bin (2):
- V3.Lp_chr5_0G7926
- V3.Lp_chr4_0G13130
